Thiamine diphosphate biosynthesis in Methylocaldum marinum

Class: Cofactor biosynthesis. Proteins placed by automatic annotation (unreviewed entries).

Sub-pathway: thiamine phosphate from 4-amino-2-methyl-5-diphosphomethylpyrimidine and 4-methyl-5-(2-phosphoethyl)-thiazole
Step 1 of 1: thiamine phosphate synthase (EC 2.5.1.3). Genes: thiE (sS8_2764, A0A250KY45)
  2-(2-carboxy-4-methylthiazol-5-yl)ethyl phosphate + 4-amino-2-methyl-5-(diphosphooxymethyl)pyrimidine + 2 H(+) = thiamine phosphate + CO2 + diphosphate [RHEA:47848]
  4-methyl-5-(2-phosphooxyethyl)-thiazole + 4-amino-2-methyl-5-(diphosphooxymethyl)pyrimidine + H(+) = thiamine phosphate + diphosphate [RHEA:22328]
  2-[(2R,5Z)-2-carboxy-4-methylthiazol-5(2H)-ylidene]ethyl phosphate + 4-amino-2-methyl-5-(diphosphooxymethyl)pyrimidine + 2 H(+) = thiamine phosphate + CO2 + diphosphate [RHEA:47844]

Sub-pathway: thiamine diphosphate from thiamine phosphate
Step 1 of 1: thiamine-phosphate kinase (EC 2.7.4.16). Genes: thiL (sS8_0130, A0A286P376)
  thiamine phosphate + ATP = thiamine diphosphate + ADP [RHEA:15913]

Not placed at a step:
Member: phosphomethylpyrimidine synthase (EC 4.1.99.17). Genes: thiC (sS8_3458, A0A250KUT8)
  5-amino-1-(5-phospho-beta-D-ribosyl)imidazole + S-adenosyl-L-methionine = 4-amino-2-methyl-5-(phosphooxymethyl)pyrimidine + CO + 5'-deoxyadenosine + formate + L-methionine + 3 H(+) [RHEA:24840]
Member: thiazole synthase (EC 2.8.1.10). Genes: thiG (sS8_2915, A0A250KT80)
  [ThiS sulfur-carrier protein]-C-terminal-Gly-aminoethanethioate + 2-iminoacetate + 1-deoxy-D-xylulose 5-phosphate = [ThiS sulfur-carrier protein]-C-terminal Gly-Gly + 2-[(2R,5Z)-2-carboxy-4-methylthiazol-5(2H)-ylidene]ethyl phosphate + 2 H2O + H(+) [RHEA:26297]
Other members. Genes: sS8_4445 (A0A250KXM6), sS8_0317 (A0A286P3R3)
